FMN biosynthesis in Fervidicella metallireducens AeB

Class: Cofactor biosynthesis. Proteins placed by automatic annotation (unreviewed entries).

Sub-pathway: FMN from riboflavin (ATP route)
Step 1 of 1: riboflavin kinase (EC 2.7.1.26); FAD synthase (EC 2.7.7.2). Genes: Q428_09130 (A0A017RTU6)
  riboflavin + ATP = FMN + ADP + H(+) [RHEA:14357]
  FMN + ATP + H(+) = FAD + diphosphate [RHEA:17237]
